3,4-dihydroxybenzoate biosynthesis in Ectopseudomonas guguanensis

Class: Aromatic compound metabolism. Proteins placed by automatic annotation (unreviewed entries).

Sub-pathway: 3,4-dihydroxybenzoate from 3-dehydroquinate
Step 2 of 2: 3-dehydroshikimate dehydratase (EC 4.2.1.118). Genes: SAMN05216213_112122 (A0A1H0XDE0)
  3-dehydroshikimate = 3,4-dihydroxybenzoate + H2O [RHEA:24848]
